# Nitrotoluene degradation - Zymobacter palmae
KEGG pathway zpl00633
Organism: Zymobacter palmae (Prokaryotes > Bacteria > other Gammaproteobacteria > Zymobacter)
The steps and any description are KEGG's general ones. This genome's genes are matched to them by orthology.
Class: Metabolism > Xenobiotics biodegradation and metabolism

## Reactions
  Trinitrotoluene => 4-Hydroxylamino-2,6-dinitrotoluene. Trinitrotoluene + 2 NADPH + 2 H+ <=> 4-Hydroxylamino-2,6-dinitrotoluene + 2 NADP+ + H2O (R08014, EC 1.-.-.-). Catalysed by nitroreductase / dihydropteridine reductase: ZBT109_0207; N-ethylmaleimide reductase: ZBT109_1267.
  Trinitrotoluene => 4-Hydroxylamino-2,6-dinitrotoluene. Trinitrotoluene + 2 NADH + 2 H+ <=> 4-Hydroxylamino-2,6-dinitrotoluene + 2 NAD+ + H2O (R08017, EC 1.-.-.-). Catalysed by nitroreductase / dihydropteridine reductase: ZBT109_0207; N-ethylmaleimide reductase: ZBT109_1267.
  Trinitrotoluene => 2-Hydroxylamino-4,6-dinitrotoluene. Trinitrotoluene + 2 NADH + 2 H+ <=> 2-Hydroxylamino-4,6-dinitrotoluene + 2 NAD+ + H2O (R08042, EC 1.-.-.-). Catalysed by nitroreductase / dihydropteridine reductase: ZBT109_0207; N-ethylmaleimide reductase: ZBT109_1267.
